AGORA2 Grimontia hollisae CIP 101886: Glycerophospholipid metabolism (part 2 of 2)
Organism: Grimontia hollisae CIP 101886
184 reactions and 26 genes.
Reactions are grouped by the subsystem they have in other AGORA2 strains.

94. anteisoheptadecanoyl-phosphatidylserine decarboxylase (PSDAI17), EC 4.1.1.65
   H+ + Phosphatidylserine (14-methyl-hexadecanoyl, anteiso-C17) -> CO2 + Phosphatidylethanolamine (14-methyl-hexadecanoyl, anteiso-C17)  (cytoplasm)
   Genes: g.2925.peg.3185

95. isotetradecanoyl-glycerol-3-phosphate O-acyltransferase (G3PATI14), EC 2.3.1.15
   Glycerol 3-phosphate + H+ + fa1coa,Iso-C14:0 CoA Isotetradecanoyl-CoA -> 1-isotetradecanoyl-sn-glycerol 3-phosphate (12-methyl-tridecanoyl, iso-C14) + CoA  (cytoplasm)
   Genes: g.2925.peg.3585 or (g.2925.peg.1717 and g.2925.peg.2415)

96. isotetradecanoyl-1-acylglycerol-3-phosphate O-acyltransferase (ACOAAGPATI14), EC 2.3.1.51
   1-isotetradecanoyl-sn-glycerol 3-phosphate (12-methyl-tridecanoyl, iso-C14) + fa1coa,Iso-C14:0 CoA Isotetradecanoyl-CoA -> CoA + H+ + 1,2-diisotetradecanoyl-sn-glycerol 3-phosphate (12-methyl-tridecanoyl, iso-C14)  (cytoplasm)
   Genes: g.2925.peg.2090 or g.2925.peg.1355

97. isotetradecanoyl-phosphatidate cytidylyltransferase (DASYNI14), EC 2.7.7.41
   CTP + H+ + 1,2-diisotetradecanoyl-sn-glycerol 3-phosphate (12-methyl-tridecanoyl, iso-C14) -> CDP-1,2-diisotetradecanoylglycerol (12-methyl-tridecanoyl, iso-C14) + Diphosphate  (cytoplasm)
   Genes: g.2925.peg.2257

98. isotetradecanoyl-CDPdiacylglycerolsn-glycerol-3-phosphate 3-phosphatidyltransferase (PGSAI14), EC 2.7.8.5
   CDP-1,2-diisotetradecanoylglycerol (12-methyl-tridecanoyl, iso-C14) + Glycerol 3-phosphate -> CMP + H+ + Phosphatidylglycerophosphate (12-methyltridecanoyl, iso-C14)  (cytoplasm)
   Genes: g.2925.peg.413

99. isotetradecanoyl-Phosphatidylglycerophosphate phosphohydrolase (PGPPI14), EC 3.1.3.27
   H2O + Phosphatidylglycerophosphate (12-methyltridecanoyl, iso-C14) -> Phosphatidylglycerol (12-methyltridecanoyl, iso-C14) + phosphate  (cytoplasm)
   Genes: g.2925.peg.299

100. isotetradecanoyl-CDPdiacylglycerol-serine O-phosphatidyltransferase (PSSAI14), EC 2.7.8.8
   CDP-1,2-diisotetradecanoylglycerol (12-methyl-tridecanoyl, iso-C14) + L-serine -> CMP + H+ + Phosphatidylserine (12-methyl-tridecanoyl, iso-C14)  (cytoplasm)
   Genes: g.2925.peg.2398

101. isotetradecanoyl-phosphatidylserine decarboxylase (PSDI14), EC 4.1.1.65
   H+ + Phosphatidylserine (12-methyl-tridecanoyl, iso-C14) -> CO2 + Phosphatidylethanolamine (12-methyl-tridecanoyl, iso-C14)  (cytoplasm)
   Genes: g.2925.peg.3185

102. isopentadecanoyl-glycerol-3-phosphate O-acyltransferase (G3PATI15), EC 2.3.1.15
   Glycerol 3-phosphate + H+ + fa3coa,Iso-C15:0 CoA Isopentadecanoyl-CoA -> 1-isopentadecanoyl-sn-glycerol 3-phosphate (13-methyl-tetradecanoyl, iso-C15) + CoA  (cytoplasm)
   Genes: g.2925.peg.3585 or (g.2925.peg.2415 and g.2925.peg.1717)

103. isopentadecanoyl-1-acylglycerol-3-phosphate O-acyltransferase (ACOAAGPATI15), EC 2.3.1.51
   1-isopentadecanoyl-sn-glycerol 3-phosphate (13-methyl-tetradecanoyl, iso-C15) + fa3coa,Iso-C15:0 CoA Isopentadecanoyl-CoA -> CoA + H+ + 1,2-diisopentadecanoyl-sn-glycerol 3-phosphate (13-methyl-tetradecanoyl, iso-C15)  (cytoplasm)
   Genes: g.2925.peg.1355 or g.2925.peg.2090

104. isopentadecanoyl-phosphatidate cytidylyltransferase (DASYNI15), EC 2.7.7.41
   CTP + H+ + 1,2-diisopentadecanoyl-sn-glycerol 3-phosphate (13-methyl-tetradecanoyl, iso-C15) -> CDP-1,2-diisopentadecanoylglycerol (13-methyl-tetradecanoyl, iso-C15) + Diphosphate  (cytoplasm)
   Genes: g.2925.peg.2257

105. isopentadecanoyl-CDPdiacylglycerolsn-glycerol-3-phosphate 3-phosphatidyltransferase (PGSAI15), EC 2.7.8.5
   CDP-1,2-diisopentadecanoylglycerol (13-methyl-tetradecanoyl, iso-C15) + Glycerol 3-phosphate -> CMP + H+ + Phosphatidylglycerophosphate (13-methyltetradecanoyl, iso-C15)  (cytoplasm)
   Genes: g.2925.peg.413

106. isopentadecanoyl-Phosphatidylglycerophosphate phosphohydrolase (PGPPI15), EC 3.1.3.27
   H2O + Phosphatidylglycerophosphate (13-methyltetradecanoyl, iso-C15) -> Phosphatidylglycerol (13-methyltetradecanoyl, iso-C15) + phosphate  (cytoplasm)
   Genes: g.2925.peg.299

107. isopentadecanoyl-CDPdiacylglycerol-serine O-phosphatidyltransferase (PSSAI15), EC 2.7.8.8
   CDP-1,2-diisopentadecanoylglycerol (13-methyl-tetradecanoyl, iso-C15) + L-serine -> CMP + H+ + Phosphatidylserine (13-methyl-tetradecanoyl, iso-C15)  (cytoplasm)
   Genes: g.2925.peg.2398

108. isopentadecanoyl-phosphatidylserine decarboxylase (PSDI15), EC 4.1.1.65
   H+ + Phosphatidylserine (13-methyl-tetradecanoyl, iso-C15) -> CO2 + Phosphatidylethanolamine (13-methyl-tetradecanoyl, iso-C15)  (cytoplasm)
   Genes: g.2925.peg.3185

109. isohexadecanoyl-glycerol-3-phosphate O-acyltransferase (G3PATI16), EC 2.3.1.15
   Glycerol 3-phosphate + H+ + fa6coa,Iso-C16:0 CoA Isohexadecanoyl-CoA -> 1-isohexadecanoyl-sn-glycerol 3-phosphate (14-methyl-pentadecanoyl, iso-C16) + CoA  (cytoplasm)
   Genes: g.2925.peg.3585 or (g.2925.peg.2415 and g.2925.peg.1717)

110. isohexadecanoyl-1-acylglycerol-3-phosphate O-acyltransferase (ACOAAGPATI16), EC 2.3.1.51
   1-isohexadecanoyl-sn-glycerol 3-phosphate (14-methyl-pentadecanoyl, iso-C16) + fa6coa,Iso-C16:0 CoA Isohexadecanoyl-CoA -> CoA + H+ + 1,2-diisohexadecanoyl-sn-glycerol 3-phosphate (14-methyl-pentadecanoyl, iso-C16)  (cytoplasm)
   Genes: g.2925.peg.1355 or g.2925.peg.2090

111. isohexadecanoyl-phosphatidate cytidylyltransferase (DASYNI16), EC 2.7.7.41
   CTP + H+ + 1,2-diisohexadecanoyl-sn-glycerol 3-phosphate (14-methyl-pentadecanoyl, iso-C16) -> CDP-1,2-diisohexadecanoylglycerol (14-methyl-pentadecanoyl, iso-C16) + Diphosphate  (cytoplasm)
   Genes: g.2925.peg.2257

112. isohexadecanoyl-CDPdiacylglycerolsn-glycerol-3-phosphate 3-phosphatidyltransferase (PGSAI16), EC 2.7.8.5
   CDP-1,2-diisohexadecanoylglycerol (14-methyl-pentadecanoyl, iso-C16) + Glycerol 3-phosphate -> CMP + H+ + Phosphatidylglycerophosphate (14-methylpentadecanoyl, iso-C16)  (cytoplasm)
   Genes: g.2925.peg.413

113. isohexadecanoyl-Phosphatidylglycerophosphate phosphohydrolase (PGPPI16), EC 3.1.3.27
   H2O + Phosphatidylglycerophosphate (14-methylpentadecanoyl, iso-C16) -> Phosphatidylglycerol (14-methylpentadecanoyl, iso-C16) + phosphate  (cytoplasm)
   Genes: g.2925.peg.299

114. isohexadecanoyl-CDPdiacylglycerol-serine O-phosphatidyltransferase (PSSAI16), EC 2.7.8.8
   CDP-1,2-diisohexadecanoylglycerol (14-methyl-pentadecanoyl, iso-C16) + L-serine -> CMP + H+ + Phosphatidylserine (14-methyl-pentadecanoyl, iso-C16)  (cytoplasm)
   Genes: g.2925.peg.2398

115. isohexadecanoyl-phosphatidylserine decarboxylase (PSDI16), EC 4.1.1.65
   H+ + Phosphatidylserine (14-methyl-pentadecanoyl, iso-C16) -> CO2 + Phosphatidylethanolamine (14-methyl-pentadecanoyl, iso-C16)  (cytoplasm)
   Genes: g.2925.peg.3185

116. isoheptadecanoyl-glycerol-3-phosphate O-acyltransferase (G3PATI17), EC 2.3.1.15
   Glycerol 3-phosphate + fa11coa, Iso-C17:0 CoA Isoheptadecanoyl-CoA -> 1-isoheptadecanoyl-sn-glycerol 3-phosphate (15-methyl-hexadecanoyl, iso-C17) + CoA  (cytoplasm)
   Genes: g.2925.peg.3585 or (g.2925.peg.1717 and g.2925.peg.2415)

117. isoheptadecanoyl-1-acylglycerol-3-phosphate O-acyltransferase (ACOAAGPATI17), EC 2.3.1.51
   1-isoheptadecanoyl-sn-glycerol 3-phosphate (15-methyl-hexadecanoyl, iso-C17) + fa11coa, Iso-C17:0 CoA Isoheptadecanoyl-CoA -> CoA + 1,2-diisoheptadecanoyl-sn-glycerol 3-phosphate (15-methyl-hexadecanoyl, iso-C17)  (cytoplasm)
   Genes: g.2925.peg.2090 or g.2925.peg.1355

118. isoheptadecanoyl-phosphatidate cytidylyltransferase (DASYNI17), EC 2.7.7.41
   CTP + H+ + 1,2-diisoheptadecanoyl-sn-glycerol 3-phosphate (15-methyl-hexadecanoyl, iso-C17) -> CDP-1,2-diisoheptadecanoylglycerol (15-methyl-hexadecanoyl, iso-C17) + Diphosphate  (cytoplasm)
   Genes: g.2925.peg.2257

119. isoheptadecanoyl-CDPdiacylglycerolsn-glycerol-3-phosphate 3-phosphatidyltransferase (PGSAI17), EC 2.7.8.5
   CDP-1,2-diisoheptadecanoylglycerol (15-methyl-hexadecanoyl, iso-C17) + Glycerol 3-phosphate -> CMP + H+ + Phosphatidylglycerophosphate (15-methyl-hexadecanoyl, iso-C17)  (cytoplasm)
   Genes: g.2925.peg.413

120. isoheptadecanoyl-Phosphatidylglycerophosphate phosphohydrolase (PGPPI17), EC 3.1.3.27
   H2O + Phosphatidylglycerophosphate (15-methyl-hexadecanoyl, iso-C17) -> Phosphatidylglycerol (15-methyl-hexadecanoyl, iso-C17) + phosphate  (cytoplasm)
   Genes: g.2925.peg.299

121. isoheptadecanoyl-CDPdiacylglycerol-serine O-phosphatidyltransferase (PSSAI17), EC 2.7.8.8
   CDP-1,2-diisoheptadecanoylglycerol (15-methyl-hexadecanoyl, iso-C17) + L-serine -> CMP + H+ + Phosphatidylserine (15-methyl-hexadecanoyl, iso-C17)  (cytoplasm)
   Genes: g.2925.peg.2398

122. isoheptadecanoyl-phosphatidylserine decarboxylase (PSDI17), EC 4.1.1.65
   H+ + Phosphatidylserine (15-methyl-hexadecanoyl, iso-C17) -> CO2 + Phosphatidylethanolamine (15-methyl-hexadecanoyl, iso-C17)  (cytoplasm)
   Genes: g.2925.peg.3185

123. glycerol-3-phosphate cytidylyltransferase (G3PCT), EC 2.7.7.39
   CTP + Glycerol 3-phosphate + H+ -> CDPglycerol + Diphosphate  (cytoplasm)
   Genes: g.2925.peg.2205

124. Glycerol-3-Phosphate Dehydrogenase (NAD) (G3PD1), EC 1.1.1.94
   Glycerol 3-phosphate + NAD+ <-> Dihydroxyacetone phosphate + H+ + NADH  (cytoplasm)
   Genes: g.2925.peg.2130 or g.2925.peg.2130

125. glycerol-3-phosphate dehydrogenase (NADP) (G3PD2), EC 1.1.1.94
   Glycerol 3-phosphate + NADP+ -> Dihydroxyacetone phosphate + H+ + NADPH  (cytoplasm)
   Genes: g.2925.peg.2130 or g.2925.peg.2130

126. glycerol-3-phosphate dehydrogenase (ubiquinone-8) (G3PD5), EC 1.1.99.5
   Glycerol 3-phosphate + Ubiquinone-8 -> Dihydroxyacetone phosphate + Ubiquinol-8  (cytoplasm)
   Genes: g.2925.peg.3113 or (g.2925.peg.2446 and g.2925.peg.2544)

127. glycerol-3-phosphate dehydrogenase (menaquinone-8) (G3PD6), EC 1.1.99.5
   Glycerol 3-phosphate + Menaquinone 8 -> Dihydroxyacetone phosphate + Menaquinol 8  (cytoplasm)
   Genes: g.2925.peg.3113 or (g.2925.peg.2446 and g.2925.peg.2544)

128. glycerol-3-phosphate dehydrogenase (demethylmenaquinone-8) (G3PD7), EC 1.1.99.5
   2-Demethylmenaquinone 8 + Glycerol 3-phosphate -> 2-Demethylmenaquinol 8 + Dihydroxyacetone phosphate  (cytoplasm)
   Genes: g.2925.peg.3113 or (g.2925.peg.2544 and g.2925.peg.2446)

129. glycerol 3 phosphate dehydrogenase FAD irreversible (G3PD8i)
   FAD + Glycerol 3-phosphate -> Dihydroxyacetone phosphate + FADH2  (cytoplasm)
   Genes: g.2925.peg.2544 or g.2925.peg.3113 or g.2925.peg.2446

130. Phosphatidylserine syntase (n-C14:0) (PSSA140), EC 2.7.8.8
   CDP-1,2-ditetradecanoylglycerol + L-serine -> CMP + H+ + phosphatidylserine (ditetradecanoyl, n-C14:0)  (cytoplasm)
   Genes: g.2925.peg.2398

131. Phosphatidylserine decarboxylase (n-C14:0) (PSD140), EC 4.1.1.65
   H+ + phosphatidylserine (ditetradecanoyl, n-C14:0) -> CO2 + phosphatidylethanolamine (ditetradecanoyl, n-C14:0)  (cytoplasm)
   Genes: g.2925.peg.3185

132. 6-carboxyhexanoate-CoA ligase (CHCOAL), EC 6.2.1.14
   ATP + CoA + Pimelate -> AMP + Pimeloyl-CoA + Diphosphate  (cytoplasm)

133. diacylglycerol kinase (n-C12:0) (DAGK120), EC 2.7.1.107
   1,2-Diacyl-sn-glycerol (didodecanoyl, n-C12:0) + ATP -> ADP + H+ + 1,2-didodecanoyl-sn-glycerol 3-phosphate  (cytoplasm)
   Genes: g.2925.peg.1026

134. diacylglycerol kinase (n-C14:0) (DAGK140), EC 2.7.1.107
   1,2-Diacyl-sn-glycerol (ditetradecanoyl, n-C14:0) + ATP -> ADP + H+ + 1,2-ditetradecanoyl-sn-glycerol 3-phosphate  (cytoplasm)
   Genes: g.2925.peg.1026

135. diacylglycerol kinase (n-C14:1) (DAGK141), EC 2.7.1.107
   1,2-Diacyl-sn-glycerol (ditetradec-7-enoyl, n-C14:1) + ATP -> ADP + H+ + 1,2-ditetradec-7-enoyl-sn-glycerol 3-phosphate  (cytoplasm)
   Genes: g.2925.peg.1026

136. diacylglycerol kinase (n-C16:0) (DAGK160), EC 2.7.1.107
   1,2-Diacyl-sn-glycerol (dihexadecanoyl, n-C16:0) + ATP -> ADP + H+ + 1,2-dihexadecanoyl-sn-glycerol 3-phosphate  (cytoplasm)
   Genes: g.2925.peg.1026

137. diacylglycerol kinase (n-C16:1) (DAGK161), EC 2.7.1.107
   1,2-Diacyl-sn-glycerol (dihexadec-9-enoyl, n-C16:1) + ATP -> ADP + H+ + 1,2-dihexadec-9-enoyl-sn-glycerol 3-phosphate  (cytoplasm)
   Genes: g.2925.peg.1026

138. diacylglycerol kinase (n-C18:0) (DAGK180), EC 2.7.1.107
   1,2-Diacyl-sn-glycerol (dioctadecanoyl, n-C18:0) + ATP -> ADP + H+ + 1,2-dioctadecanoyl-sn-glycerol 3-phosphate  (cytoplasm)
   Genes: g.2925.peg.1026

139. diacylglycerol kinase (n-C18:1) (DAGK181), EC 2.7.1.107
   1,2-Diacyl-sn-glycerol (dioctadec-11-enoyl, n-C18:1) + ATP -> ADP + H+ + 1,2-dioctadec-11-enoyl-sn-glycerol 3-phosphate  (cytoplasm)
   Genes: g.2925.peg.1026

140. Glycerophosphodiester Phosphodiesterase (Glycerophosphocholine) (GPDDA1), EC 3.1.4.2, 3.1.4.46
   sn-Glycero-3-phosphocholine + H2O -> Choline + Glycerol 3-phosphate + H+  (cytoplasm)
   Genes: g.2925.peg.2491 or g.2925.peg.2470

141. anteisoheptadecanoyl-Diacylglycerol kinase (IAHDGK), EC 2.7.1.107
   1,2-Dianteisoheptadecanoyl-sn-glycerol + ATP -> ADP + H+ + 1,2-dianteisoheptadecanoyl-sn-glycerol 3-phosphate (14-methyl-hexadecanoyl, anteiso-C17)  (cytoplasm)
   Genes: g.2925.peg.1026

142. anteisopentadecanoyl-Diacylglycerol kinase (IAPDGK), EC 2.7.1.107
   1,2-Dianteisopentadecanoyl-sn-glycerol + ATP -> ADP + H+ + 1,2-dianteisopentadecanoyl-sn-glycerol 3-phosphate (12-methyl-tetradecanoyl, anteiso-C15)  (cytoplasm)
   Genes: g.2925.peg.1026

143. isoheptadecanoyl-Diacylglycerol kinase (IHDGK), EC 2.7.1.107
   1,2-Diisoheptadecanoyl-sn-glycerol + ATP -> ADP + H+ + 1,2-diisoheptadecanoyl-sn-glycerol 3-phosphate (15-methyl-hexadecanoyl, iso-C17)  (cytoplasm)
   Genes: g.2925.peg.1026

144. isohexadecanoyl-Diacylglycerol kinase (IHXDGK), EC 2.7.1.107
   1,2-Diisohexadecanoyl-sn-glycerol + ATP -> ADP + H+ + 1,2-diisohexadecanoyl-sn-glycerol 3-phosphate (14-methyl-pentadecanoyl, iso-C16)  (cytoplasm)
   Genes: g.2925.peg.1026

145. isopentadecanoyl-Diacylglycerol kinase (IPDGK), EC 2.7.1.107
   1,2-Diisopentadecanoyl-sn-glycerol + ATP -> ADP + H+ + 1,2-diisopentadecanoyl-sn-glycerol 3-phosphate (13-methyl-tetradecanoyl, iso-C15)  (cytoplasm)
   Genes: g.2925.peg.1026

146. isotetradecanoyl-Diacylglycerol kinase (ITDGK), EC 2.7.1.107
   1,2-Diisotetradecanoyl-sn-glycerol + ATP -> ADP + H+ + 1,2-diisotetradecanoyl-sn-glycerol 3-phosphate (12-methyl-tridecanoyl, iso-C14)  (cytoplasm)
   Genes: g.2925.peg.1026

147. Lysophospholipase L1 (2-acylglycerophosphoethanolamine, n-C12:0) (LPLIPAL1E120), EC 3.1.1.5
   1-Acyl-sn-glycero-3-phosphoethanolamine (n-C12:0) + H2O -> laurate + sn-Glycero-3-phosphoethanolamine + H+  (cytoplasm)
   Genes: g.2925.peg.3174

148. Glycerophosphodiester phosphodiesterase (Glycerophosphoethanolamine) (GPDDA2), EC 3.1.4.46
   sn-Glycero-3-phosphoethanolamine + H2O -> Ethanolamine + Glycerol 3-phosphate + H+  (cytoplasm)
   Genes: g.2925.peg.2470 or g.2925.peg.2491

149. Lysophospholipase L1 (2-acylglycerophosphoethanolamine, n-C14:0) (LPLIPAL1E140), EC 3.1.1.5
   1-Acyl-sn-glycero-3-phosphoethanolamine (n-C14:0) + H2O -> sn-Glycero-3-phosphoethanolamine + H+ + tetradecanoate (n-C14:0)  (cytoplasm)
   Genes: g.2925.peg.3174

150. Lysophospholipase L1 (2-acylglycerophosphoethanolamine, n-C14:1) (LPLIPAL1E141), EC 3.1.1.5
   1-Acyl-sn-glycero-3-phosphoethanolamine (n-C14:1) + H2O -> sn-Glycero-3-phosphoethanolamine + H+ + tetradecenoate (n-C14:1)  (cytoplasm)
   Genes: g.2925.peg.3174

151. Lysophospholipase L1 (2-acylglycerophosphoethanolamine, n-C16:0) (LPLIPAL1E160), EC 3.1.1.5
   1-Acyl-sn-glycero-3-phosphoethanolamine (n-C16:0) + H2O -> sn-Glycero-3-phosphoethanolamine + H+ + Hexadecanoate (n-C16:0)  (cytoplasm)
   Genes: g.2925.peg.3174

152. Lysophospholipase L1 (2-acylglycerophosphoethanolamine, n-C16:1) (LPLIPAL1E161), EC 3.1.1.5
   1-Acyl-sn-glycero-3-phosphoethanolamine (n-C16:1) + H2O -> sn-Glycero-3-phosphoethanolamine + H+ + Hexadecenoate (n-C16:1)  (cytoplasm)
   Genes: g.2925.peg.3174

153. Lysophospholipase L1 (2-acylglycerophosphoethanolamine, n-C18:0) (LPLIPAL1E180), EC 3.1.1.5
   1-Acyl-sn-glycero-3-phosphoethanolamine (n-C18:0) + H2O -> sn-Glycero-3-phosphoethanolamine + H+ + octadecanoate (n-C18:0)  (cytoplasm)
   Genes: g.2925.peg.3174

154. Lysophospholipase L1 (2-acylglycerophosphoethanolamine, n-C18:1) (LPLIPAL1E181), EC 3.1.1.5
   1-Acyl-sn-glycero-3-phosphoethanolamine (n-C18:1) + H2O -> sn-Glycero-3-phosphoethanolamine + H+ + octadecenoate (n-C18:1)  (cytoplasm)
   Genes: g.2925.peg.3174

155. Lysophospholipase L1 (2-acylglycerophosphoglycerol, n-C12:0) (LPLIPAL1G120), EC 3.1.1.5
   1-Acyl-sn-glycero-3-phosphoglycerol (n-C12:0) + H2O -> laurate + Glycerophosphoglycerol + H+  (cytoplasm)
   Genes: g.2925.peg.3174

156. Glycerophosphodiester phosphodiesterase (Glycerophosphoglycerol) (GPDDA4), EC 3.1.4.46
   Glycerophosphoglycerol + H2O -> Glycerol 3-phosphate + Glycerol + H+  (cytoplasm)
   Genes: g.2925.peg.2491 or g.2925.peg.2470

157. Lysophospholipase L1 (2-acylglycerophosphoglycerol, n-C14:0) (LPLIPAL1G140), EC 3.1.1.5
   1-Acyl-sn-glycero-3-phosphoglycerol (n-C14:0) + H2O -> Glycerophosphoglycerol + H+ + tetradecanoate (n-C14:0)  (cytoplasm)
   Genes: g.2925.peg.3174

158. Lysophospholipase L1 (2-acylglycerophosphoglycerol, n-C14:1) (LPLIPAL1G141), EC 3.1.1.5
   1-Acyl-sn-glycero-3-phosphoglycerol (n-C14:1) + H2O -> Glycerophosphoglycerol + H+ + tetradecenoate (n-C14:1)  (cytoplasm)
   Genes: g.2925.peg.3174

159. Lysophospholipase L1 (2-acylglycerophosphoglycerol, n-C16:0) (LPLIPAL1G160), EC 3.1.1.5
   1-Acyl-sn-glycero-3-phosphoglycerol (n-C16:0) + H2O -> Glycerophosphoglycerol + H+ + Hexadecanoate (n-C16:0)  (cytoplasm)
   Genes: g.2925.peg.3174

160. Lysophospholipase L1 (2-acylglycerophosphoglycerol, n-C16:1) (LPLIPAL1G161), EC 3.1.1.5
   1-Acyl-sn-glycero-3-phosphoglycerol (n-C16:1) + H2O -> Glycerophosphoglycerol + H+ + Hexadecenoate (n-C16:1)  (cytoplasm)
   Genes: g.2925.peg.3174

161. Lysophospholipase L1 (2-acylglycerophosphoglycerol, n-C18:0) (LPLIPAL1G180), EC 3.1.1.5
   1-Acyl-sn-glycero-3-phosphoglycerol (n-C18:0) + H2O -> Glycerophosphoglycerol + H+ + octadecanoate (n-C18:0)  (cytoplasm)
   Genes: g.2925.peg.3174

162. Lysophospholipase L1 (2-acylglycerophosphoglycerol, n-C18:1) (LPLIPAL1G181), EC 3.1.1.5
   1-Acyl-sn-glycero-3-phosphoglycerol (n-C18:1) + H2O -> Glycerophosphoglycerol + H+ + octadecenoate (n-C18:1)  (cytoplasm)
   Genes: g.2925.peg.3174

163. Lysophospholipase L2 (2-acylglycerophosphotidate, n-C12:0) (LPLIPAL2A120), EC 3.1.1.5
   2-dodecanoyl-sn-glycerol 3-phosphate + H2O -> laurate + Glycerol 3-phosphate + 2 H+  (cytoplasm)
   Genes: g.2925.peg.3174

164. Lysophospholipase L2 (2-acylglycerophosphotidate, n-C14:0) (LPLIPAL2A140), EC 3.1.1.5
   2-tetradecanoyl-sn-glycerol 3-phosphate + H2O -> Glycerol 3-phosphate + 2 H+ + tetradecanoate (n-C14:0)  (cytoplasm)
   Genes: g.2925.peg.3174

165. Lysophospholipase L2 (2-acylglycerophosphotidate, n-C14:1) (LPLIPAL2A141), EC 3.1.1.5
   2-tetradec-7-enoyl-sn-glycerol 3-phosphate + H2O -> Glycerol 3-phosphate + 2 H+ + tetradecenoate (n-C14:1)  (cytoplasm)
   Genes: g.2925.peg.3174

166. Lysophospholipase L2 (2-acylglycerophosphotidate, n-C16:0) (LPLIPAL2A160), EC 3.1.1.5
   2-hexadecanoyl-sn-glycerol 3-phosphate + H2O -> Glycerol 3-phosphate + 2 H+ + Hexadecanoate (n-C16:0)  (cytoplasm)
   Genes: g.2925.peg.3174

167. Lysophospholipase L2 (2-acylglycerophosphotidate, n-C16:1) (LPLIPAL2A161), EC 3.1.1.5
   2-hexadec-9-enoyl-sn-glycerol 3-phosphate + H2O -> Glycerol 3-phosphate + 2 H+ + Hexadecenoate (n-C16:1)  (cytoplasm)
   Genes: g.2925.peg.3174

168. Lysophospholipase L2 (2-acylglycerophosphotidate, n-C18:0) (LPLIPAL2A180), EC 3.1.1.5
   2-octadecanoyl-sn-glycerol 3-phosphate + H2O -> Glycerol 3-phosphate + 2 H+ + octadecanoate (n-C18:0)  (cytoplasm)
   Genes: g.2925.peg.3174

169. Lysophospholipase L2 (2-acylglycerophosphotidate, n-C18:1) (LPLIPAL2A181), EC 3.1.1.5
   2-octadec-11-enoyl-sn-glycerol 3-phosphate + H2O -> Glycerol 3-phosphate + 2 H+ + octadecenoate (n-C18:1)  (cytoplasm)
   Genes: g.2925.peg.3174

170. Lysophospholipase L2 (2-acylglycerophosphoethanolamine, n-C12:0) (LPLIPAL2E120), EC 3.1.1.5
   2-Acyl-sn-glycero-3-phosphoethanolamine (n-C12:0) + H2O -> laurate + sn-Glycero-3-phosphoethanolamine + H+  (cytoplasm)
   Genes: g.2925.peg.3174

171. Lysophospholipase L2 (2-acylglycerophosphoethanolamine, n-C14:0) (LPLIPAL2E140), EC 3.1.1.5
   2-Acyl-sn-glycero-3-phosphoethanolamine (n-C14:0) + H2O -> sn-Glycero-3-phosphoethanolamine + H+ + tetradecanoate (n-C14:0)  (cytoplasm)
   Genes: g.2925.peg.3174

172. Lysophospholipase L2 (2-acylglycerophosphoethanolamine, n-C14:1) (LPLIPAL2E141), EC 3.1.1.5
   2-Acyl-sn-glycero-3-phosphoethanolamine (n-C14:1) + H2O -> sn-Glycero-3-phosphoethanolamine + H+ + tetradecenoate (n-C14:1)  (cytoplasm)
   Genes: g.2925.peg.3174

173. Lysophospholipase L2 (2-acylglycerophosphoethanolamine, n-C16:0) (LPLIPAL2E160), EC 3.1.1.5
   2-Acyl-sn-glycero-3-phosphoethanolamine (n-C16:0) + H2O -> sn-Glycero-3-phosphoethanolamine + H+ + Hexadecanoate (n-C16:0)  (cytoplasm)
   Genes: g.2925.peg.3174

174. Lysophospholipase L2 (2-acylglycerophosphoethanolamine, n-C16:1) (LPLIPAL2E161), EC 3.1.1.5
   2-Acyl-sn-glycero-3-phosphoethanolamine (n-C16:1) + H2O -> sn-Glycero-3-phosphoethanolamine + H+ + Hexadecenoate (n-C16:1)  (cytoplasm)
   Genes: g.2925.peg.3174

175. Lysophospholipase L2 (2-acylglycerophosphoethanolamine, n-C18:0) (LPLIPAL2E180), EC 3.1.1.5
   2-Acyl-sn-glycero-3-phosphoethanolamine (n-C18:0) + H2O -> sn-Glycero-3-phosphoethanolamine + H+ + octadecanoate (n-C18:0)  (cytoplasm)
   Genes: g.2925.peg.3174

176. Lysophospholipase L2 (2-acylglycerophosphoethanolamine, n-C18:1) (LPLIPAL2E181), EC 3.1.1.5
   2-Acyl-sn-glycero-3-phosphoethanolamine (n-C18:1) + H2O -> sn-Glycero-3-phosphoethanolamine + H+ + octadecenoate (n-C18:1)  (cytoplasm)
   Genes: g.2925.peg.3174

177. Lysophospholipase L2 (2-acylglycerophosphoglycerol, n-C12:0) (LPLIPAL2G120), EC 3.1.1.5
   2-Acyl-sn-glycero-3-phosphoglycerol (n-C12:0) + H2O -> laurate + Glycerophosphoglycerol + H+  (cytoplasm)
   Genes: g.2925.peg.3174

178. Lysophospholipase L2 (2-acylglycerophosphoglycerol, n-C14:0) (LPLIPAL2G140), EC 3.1.1.5
   2-Acyl-sn-glycero-3-phosphoglycerol (n-C14:0) + H2O -> Glycerophosphoglycerol + H+ + tetradecanoate (n-C14:0)  (cytoplasm)
   Genes: g.2925.peg.3174

179. Lysophospholipase L2 (2-acylglycerophosphoglycerol, n-C14:1) (LPLIPAL2G141), EC 3.1.1.5
   2-Acyl-sn-glycero-3-phosphoglycerol (n-C14:1) + H2O -> Glycerophosphoglycerol + H+ + tetradecenoate (n-C14:1)  (cytoplasm)
   Genes: g.2925.peg.3174

180. Lysophospholipase L2 (2-acylglycerophosphoglycerol, n-C16:0) (LPLIPAL2G160), EC 3.1.1.5
   2-Acyl-sn-glycero-3-phosphoglycerol (n-C16:0) + H2O -> Glycerophosphoglycerol + H+ + Hexadecanoate (n-C16:0)  (cytoplasm)
   Genes: g.2925.peg.3174

181. Lysophospholipase L2 (2-acylglycerophosphoglycerol, n-C16:1) (LPLIPAL2G161), EC 3.1.1.5
   2-Acyl-sn-glycero-3-phosphoglycerol (n-C16:1) + H2O -> Glycerophosphoglycerol + H+ + Hexadecenoate (n-C16:1)  (cytoplasm)
   Genes: g.2925.peg.3174

182. Lysophospholipase L2 (2-acylglycerophosphoglycerol, n-C18:0) (LPLIPAL2G180), EC 3.1.1.5
   2-Acyl-sn-glycero-3-phosphoglycerol (n-C18:0) + H2O -> Glycerophosphoglycerol + H+ + octadecanoate (n-C18:0)  (cytoplasm)
   Genes: g.2925.peg.3174

183. Lysophospholipase L2 (2-acylglycerophosphoglycerol, n-C18:1) (LPLIPAL2G181), EC 3.1.1.5
   2-Acyl-sn-glycero-3-phosphoglycerol (n-C18:1) + H2O -> Glycerophosphoglycerol + H+ + octadecenoate (n-C18:1)  (cytoplasm)
   Genes: g.2925.peg.3174

184. Phosphoethanolamine Cytidyltransferase (PETHCT), EC 2.7.7.14
   CTP + O-phosphonatoethanaminium(1-) + H+ -> CDP-ethanolamine(1-) + Diphosphate  (cytoplasm)
   Genes: g.2925.peg.3340